Histidine biosynthesis in Salinigranum rubrum GX10

Genome GCF_002906575.1 (Euryarchaeota); 10 of 11 orthologous groups present.

- PrsA, Phosphoribosylpyrophosphate synthetase (COG0462; EC 2.7.6.1): C2R22_RS19215 (WP_103427195.1, 288 aa)
- HisG, ATP phosphoribosyltransferase (COG0040; EC 2.4.2.17): C2R22_RS19465 (WP_103427237.1, 281 aa)
- HisI2, Phosphoribosyl-ATP pyrophosphohydrolase (COG0140; EC 3.6.1.31): C2R22_RS01630 (WP_103424025.1, 102 aa)
- HisI1, Phosphoribosyl-AMP cyclohydrolase (COG0139; EC 3.5.4.19): C2R22_RS20750 (WP_103427463.1, 130 aa)
- HisA, Phosphoribosylformimino-5-aminoimidazole carboxamide ribonucleotide (ProFAR) isomerase (COG0106; EC 5.3.1.16): C2R22_RS20730 (WP_103427459.1, 240 aa)
- HisF, Imidazole glycerol-phosphate, synthase subunit (COG0107; EC 4.3.2.10): C2R22_RS06615 (WP_103425058.1, 272 aa)
- HisH, Imidazole glycerol-phosphate synthase, glutamine amidotransferase subunit (COG0118; EC 4.3.2.10): C2R22_RS01575 (WP_103424014.1, 220 aa), C2R22_RS04715 (WP_103424736.1, 217 aa)
- HisB2, Imidazole glycerol-phosphate dehydratase (COG0131; EC 4.2.1.19): C2R22_RS20725 (WP_103427458.1, 194 aa)
- HIS2, Histidinol phosphatase, PHP family (COG1387; EC 3.1.3.15): C2R22_RS04510 (WP_103424700.1, 583 aa), C2R22_RS16175 (WP_103427712.1, 255 aa)
- HisD, Histidinol dehydrogenase (COG0141; EC 1.1.1.23): C2R22_RS11930 (WP_103425952.1, 433 aa)
Not found in this genome: HisB1/GmhB (COG0241)
